Organism: Achromobacter agilis. Proteins placed by automatic annotation (unreviewed entries).

Member: chorismate lyase (EC 4.1.3.40). Genes: ubiC (AGI3411_02314, A0A446CDX4)
  chorismate = 4-hydroxybenzoate + pyruvate [RHEA:16505]
Member: 4-hydroxybenzoate polyprenyltransferase (EC 2.5.1.39). Genes: ubiA (AGI3411_00310, A0A446C2L5)
  all-trans-octaprenyl diphosphate + 4-hydroxybenzoate = 4-hydroxy-3-(all-trans-octaprenyl)benzoate + diphosphate [RHEA:27782]
Member: 2-methoxy-6-polyprenyl-1,4-benzoquinol methylase (EC 2.1.1.201); demethylmenaquinone methyltransferase (EC 2.1.1.163). Genes: ubiE (AGI3411_03992, A0A446CMB7)
  a 2-methoxy-6-(all-trans-polyprenyl)benzene-1,4-diol + S-adenosyl-L-methionine = a 5-methoxy-2-methyl-3-(all-trans-polyprenyl)benzene-1,4-diol + S-adenosyl-L-homocysteine + H(+) [RHEA:28286]
  a 2-demethylmenaquinol + S-adenosyl-L-methionine = a menaquinol + S-adenosyl-L-homocysteine + H(+) [RHEA:42640]
Member: 4-hydroxy-3-polyprenylbenzoate decarboxylase (EC 4.1.1.98). Genes: ubiD (AGI3411_05721, A0A446CY65)
  a 4-hydroxy-3-(all-trans-polyprenyl)benzoate + H(+) = a 2-(all-trans-polyprenyl)phenol + CO2 [RHEA:41680]
Member: 3-demethylubiquinol 3-O-methyltransferase (EC 2.1.1.64); 2-polyprenyl-6-hydroxyphenol methylase (EC 2.1.1.222). Genes: ubiG_1 (AGI3411_05162, A0A446CUF9)
  a 3-demethylubiquinol + S-adenosyl-L-methionine = a ubiquinol + S-adenosyl-L-homocysteine + H(+) [RHEA:44380]
  a 3-(all-trans-polyprenyl)benzene-1,2-diol + S-adenosyl-L-methionine = a 2-methoxy-6-(all-trans-polyprenyl)phenol + S-adenosyl-L-homocysteine + H(+) [RHEA:31411]
Member: 3-demethoxyubiquinol 3-hydroxylase (EC 1.14.99.60). Genes: coq7 (AGI3411_01507, A0A446C920)
  a 5-methoxy-2-methyl-3-(all-trans-polyprenyl)benzene-1,4-diol + AH2 + O2 = a 3-demethylubiquinol + A + H2O [RHEA:50908]
Other members. Genes: ubiH (AGI3411_01291, A0A446C715), yhbU (AGI3411_03240, A0A446CIL3), ubiT (AGI3411_03242, A0A446CIR3), ubiV (AGI3411_03241, A0A446CIW7), ubiB (AGI3411_03995, A0A446CME6), ubiJ (AGI3411_03994, A0A446CMS4), ubiK (AGI3411_04170, A0A446CNR8), ubiF (AGI3411_04707, A0A446CRS7)

Pathway: ubiquinone biosynthesis (cofactor biosynthesis) in Achromobacter agilis.
